A KEGG organism pathway
Organism: Athene noctua (little owl) (Eukaryotes > Animals > Birds > Strigiformes)
Projected from a reference pathway through KEGG orthologs, so not all of it need apply to this organism.
Only part of this genome's gene assignments is listed here.

## Reaction sequence 1
1) L-Glutamate => gamma-L-Glutamyl-L-cysteine. ATP + L-Glutamate + L-Cysteine <=> ADP + Orthophosphate + gamma-L-Glutamyl-L-cysteine (R00894, EC 6.3.2.2). Catalysed by glutamate---cysteine ligase catalytic subunit: GCLC (141955980); glutamate---cysteine ligase regulatory subunit: GCLM (141960693).
2) gamma-L-Glutamyl-L-cysteine => Glutathione. ATP + gamma-L-Glutamyl-L-cysteine + Glycine <=> ADP + Orthophosphate + Glutathione (R00497, EC 6.3.2.3). Catalysed by glutathione synthase: GSS (141967005).

## Further reactions
* gamma-L-Glutamyl-L-cysteine => L-Cysteine + 5-Oxoproline. gamma-L-Glutamyl-L-cysteine <=> 5-Oxoproline + L-Cysteine (R02743, EC 4.3.2.9). Catalysed by gamma-glutamylcyclotransferase: GGCT (141957124).
* 5-Oxoproline => L-Glutamate. ATP + 5-Oxoproline + 2 H2O <=> ADP + Orthophosphate + L-Glutamate (R00251, EC 3.5.2.9). Catalysed by 5-oxoprolinase (ATP-hydrolysing): OPLAH (141957211).
* NADPH + Glutathione disulfide => NADP+ + Glutathione. 2 Glutathione + NADP+ <=> Glutathione disulfide + NADPH + H+ (R00115, EC 1.8.1.7). Catalysed by glutathione reductase (NADPH): GSR (141959694).
* Glutathione => Glutathione disulfide. Hydrogen peroxide + 2 Glutathione <=> Glutathione disulfide + 2 H2O (R00274, EC 1.11.1.9). Catalysed by glutathione peroxidase: GPX7 (141961286), GPX1 (141964118), GPX3 (141964848), GPX2 (141966062), GPX8 (141973410).
* Glutathione => Cys-Gly + L-Glutamate. Glutathione + H2O <=> Cys-Gly + L-Glutamate (R00494, EC 3.4.19.13). Catalysed by gamma-glutamyltranspeptidase / glutathione hydrolase: GGT7 (141966910); gamma-glutamyltranspeptidase / glutathione hydrolase / leukotriene-C4 hydrolase: GGT1 (141967443), GGT5 (141967499).
* Cys-Gly => Glycine + L-Cysteine. Cys-Gly + H2O <=> L-Cysteine + Glycine (R00899, EC 3.4.11.2). Catalysed by aminopeptidase N: ANPEP (141965357).
* Glutathione + L-Amino acid => (5-L-Glutamyl)-L-amino acid + Cys-Gly. Glutathione + L-Amino acid <=> Cys-Gly + (5-L-Glutamyl)-L-amino acid (R01262, EC 2.3.2.2). Catalysed by gamma-glutamyltranspeptidase / glutathione hydrolase: GGT7; gamma-glutamyltranspeptidase / glutathione hydrolase / leukotriene-C4 hydrolase: GGT1, GGT5.
* (5-L-Glutamyl)-L-amino acid <=> 5-Oxoproline + L-Amino acid (R03749, EC 4.3.2.9). Catalysed by gamma-glutamylcyclotransferase: GGCT.
* Glutathione => Glutathione disulfide. Insulin + 2 Glutathione <=> Reduced insulin + Glutathione disulfide (R02824, EC 1.8.4.2). Catalysed by protein-disulfide reductase (glutathione): TXNDC12 (141960563).
* RX + Glutathione => R-S-Glutathione. RX + Glutathione <=> Halide + R-S-Glutathione (R03522, EC 2.5.1.18). Catalysed by prostaglandin-H2 D-isomerase / glutathione transferase: HPGDS (141959748); glutathione S-transferase kappa 1: GSTK1 (141955890); glutathione transferase: LANCL1 (141962348).
* R-S-Glutathione => R-S-Cysteinylglycine + L-Glutamate. R-S-Glutathione + H2O <=> R-S-Cysteinylglycine + L-Glutamate (R03916, EC 2.3.2.2). Catalysed by gamma-glutamyltranspeptidase / glutathione hydrolase: GGT7; gamma-glutamyltranspeptidase / glutathione hydrolase / leukotriene-C4 hydrolase: GGT1, GGT5.
* R-S-Cysteinylglycine => S-Substituted L-cysteine + Glycine. R-S-Cysteinylglycine + H2O <=> S-Substituted L-cysteine + Glycine (R04951, EC 3.4.11.2). Catalysed by aminopeptidase N: ANPEP.
* S-Substituted L-cysteine + Acetyl-CoA => S-Substituted N-acetyl-L-cysteine. Acetyl-CoA + S-Substituted L-cysteine <=> CoA + S-Substituted N-acetyl-L-cysteine (R04950, EC 2.3.1.80). Catalysed by N-acetyltransferase 8: 141959533.
* Glutathione => Glutathione disulfide. Protein dithiol + Glutathione disulfide <=> Protein disulfide + 2 Glutathione (R03915, EC 1.8.4.2). Catalysed by protein-disulfide reductase (glutathione): TXNDC12.
* Glutathione <=> Cys-Gly + 5-Oxoproline (R11861, EC 4.3.2.7). Catalysed by glutathione-specific gamma-glutamylcyclotransferase: CHAC1 (141961768), CHAC2 (141970246).
* Glutathione => Glutathione disulfide. 2 Glutathione + ROOH <=> Glutathione disulfide + H2O + ROH (R12578, EC 1.11.1.27). Catalysed by peroxiredoxin 6: PRDX6 (141961014).
* Spermidine => Spermine. S-Adenosylmethioninamine + Spermidine <=> 5'-Methylthioadenosine + Spermine (R02869, EC 2.5.1.22). Catalysed by spermine synthase: SMS (141960452).
* Tryparedoxin => Tryparedoxin disulfide. 2'-Deoxyribonucleoside diphosphate + Tryparedoxin disulfide + H2O <=> Ribonucleoside diphosphate + Tryparedoxin (R08363, EC 1.17.4.1). Catalysed by ribonucleoside-diphosphate reductase subunit M1: RRM1 (141966819); ribonucleoside-diphosphate reductase subunit M2: RRM2B (141957319), RRM2 (141967901).
* Trypanothione => Trypanothione disulfide. 2'-Deoxyribonucleoside diphosphate + Trypanothione disulfide + H2O <=> Ribonucleoside diphosphate + Trypanothione (R08364, EC 1.17.4.1). Catalysed by ribonucleoside-diphosphate reductase subunit M1: RRM1; ribonucleoside-diphosphate reductase subunit M2: RRM2B, RRM2.
* NADP+ => NADPH. Isocitrate + NADP+ <=> 2-Oxoglutarate + CO2 + NADPH + H+ (R00267, EC 1.1.1.42). Catalysed by isocitrate dehydrogenase: IDH1 (141962682), IDH2 (141965320).
* NADP+ => NADPH. 6-Phospho-D-gluconate + NADP+ <=> D-Ribulose 5-phosphate + CO2 + NADPH + H+ (R01528, EC 1.1.1.44). Catalysed by 6-phosphogluconate dehydrogenase: PGD (141969374).
* L-Ornithine => Putrescine. L-Ornithine <=> Putrescine + CO2 (R00670, EC 4.1.1.17). Catalysed by ornithine decarboxylase: ODC1 (141955938).

Name of this pathway: Glutathione metabolism - Athene noctua (little owl)
KEGG pathway anoc00480
Class: Metabolism > Metabolism of other amino acids

## Modules complete in this genome
* Glutathione biosynthesis, glutamate => glutathione (M00118)
